Methane metabolism - Epilithonimonas vandammei
KEGG pathway eva00680
Organism: Epilithonimonas vandammei (Prokaryotes > Bacteria > Bacteroidota > Epilithonimonas)
Genes are placed on KEGG's reference pathway by orthology. The organism may not use every step.
Only part of this genome's gene assignments is listed here.
Class: Metabolism > Energy metabolism

Methane is metabolized principally by methanotrophs and methanogens in the global carbon cycle. Methanotrophs consume methane as the only source of carbon, while methanogens produce methane as a metabolic byproduct. Methylotrophs, which are microorganisms that can obtain energy for growth by oxidizing one-carbon compounds, such as methanol and methane, are situated between methanotrophs and methanogens. Methanogens can obtain energy for growth by converting a limited number of substrates to methane under anaerobic conditions. Three types of methanogenic pathways are known: CO2 to methane, methanol to methane, and acetate to methane. Methanogens use 2-mercaptoethanesulfonate (CoM; coenzyme M) as the terminal methyl carrier in methanogenesis and have four enzymes for CoM biosynthesis. Coenzyme B-Coenzyme M heterodisulfide reductase (Hdr), requiring for the final reaction steps of methanogenic pathway, is divided into two types: cytoplasmic HdrABC in most methanogens and membrane-bound HdrED in Methanosarcina species. In methanotrophs and methyltrophs methane is oxidized to form formaldehyde, which is at the diverging point for further oxidation to CO2 for energy source and assimilation for biosynthesis. There are three pathways that convert formaldehyde to C2 or C3 compounds: serine pathway, ribulose monophosphate pathway, and xylulose monophosphate pathway. The first two pathways are found in prokaryotes and the third is found in yeast. As a special case of methylotrophs, various amines can be used as carbon sources in trimethylamine metabolism.

## Reactions
* Acetate <=> Acetyl-CoA. ATP + Acetate + CoA <=> AMP + Diphosphate + Acetyl-CoA (R00235, EC 6.2.1.1). Catalysed by acetyl-CoA synthetase: acs (EIB75_15710).
* D-Fructose 6-phosphate => D-Fructose 1,6-bisphosphate. ATP + D-Fructose 6-phosphate <=> ADP + D-Fructose 1,6-bisphosphate (R00756, EC 2.7.1.11). Catalysed by 6-phosphofructokinase 1: pfkA (EIB75_05615).
* 3-Phosphonooxypyruvate => O-Phospho-L-serine. O-Phospho-L-serine + 2-Oxoglutarate <=> 3-Phosphonooxypyruvate + L-Glutamate (R04173, EC 2.6.1.52). Catalysed by phosphoserine aminotransferase: serC (EIB75_08960).
* 2-Phospho-D-glycerate <=> 3-Phospho-D-glycerate (R01518, EC 5.4.2.12). Catalysed by 2,3-bisphosphoglycerate-independent phosphoglycerate mutase: EIB75_04035.
